NAD(+) biosynthesis in Flavobacterium chilense

Class: Cofactor biosynthesis. Proteins placed by automatic annotation (unreviewed entries).

Sub-pathway: nicotinate D-ribonucleotide from nicotinate
Step 1 of 1: nicotinate phosphoribosyltransferase (EC 6.3.4.21). Genes: pncB (SAMN05444484_101863, A0A1M6Z3N8)
  5-phospho-alpha-D-ribose 1-diphosphate + nicotinate + ATP + H2O = nicotinate beta-D-ribonucleotide + ADP + phosphate + diphosphate [RHEA:36163]

Sub-pathway: quinolinate from L-kynurenine
Step 1 of 3: kynurenine 3-monooxygenase (EC 1.14.13.9). Genes: kmo (SAMN05444484_102873, A0A1M7E529)
  L-kynurenine + NADPH + O2 + H(+) = 3-hydroxy-L-kynurenine + NADP(+) + H2O [RHEA:20545]
Step 2 of 3: kynureninase (EC 3.7.1.3). Genes: kynU (SAMN05444484_102859, A0A1M7E4A6)
  3-hydroxy-L-kynurenine + H2O = 3-hydroxyanthranilate + L-alanine + H(+) [RHEA:25143]
  L-kynurenine + H2O = anthranilate + L-alanine + H(+) [RHEA:16813]
Step 3 of 3: 3-hydroxyanthranilate 3,4-dioxygenase (EC 1.13.11.6). Genes: nbaC (SAMN05444484_10267, A0A1M7C8W4)
  3-hydroxyanthranilate + O2 = (2Z,4Z)-2-amino-3-carboxymuconate 6-semialdehyde [RHEA:17953]

Sub-pathway: nicotinate D-ribonucleotide from quinolinate
Step 1 of 1: nicotinate-nucleotide diphosphorylase (carboxylating) (EC 2.4.2.19). Genes: SAMN05444484_101733 (A0A1M6YTE4)
  nicotinate beta-D-ribonucleotide + CO2 + diphosphate = quinolinate + 5-phospho-alpha-D-ribose 1-diphosphate + 2 H(+) [RHEA:12733]

Sub-pathway: deamido-NAD(+) from nicotinate D-ribonucleotide
Step 1 of 1: nicotinate-nucleotide adenylyltransferase (EC 2.7.7.18). Genes: nadD (SAMN05444484_102573, A0A1M7DH65)
  nicotinate beta-D-ribonucleotide + ATP + H(+) = deamido-NAD(+) + diphosphate [RHEA:22860]

Sub-pathway: NAD(+) from deamido-NAD(+) (ammonia route)
Step 1 of 1: NAD(+) synthase (EC 6.3.1.5). Genes: SAMN05444484_106134 (A0A1M7J363)
  deamido-NAD(+) + NH4(+) + ATP = AMP + diphosphate + NAD(+) + H(+) [RHEA:21188]
